Mycolic acid biosynthesis - Arsenophonus nasoniae
KEGG pathway ans00074
Organism: Arsenophonus nasoniae (Prokaryotes > Bacteria > Enterobacteria > Arsenophonus)
Derived from the reference map by orthology, which does not show that the pathway is active here.
Class: Metabolism > Lipid metabolism

[Reactions]
* Malonyl-CoA + Acyl-carrier protein => Malonyl-[acyl-carrier protein]. Malonyl-CoA + Acyl-carrier protein <=> CoA + Malonyl-[acyl-carrier protein] (R01626, EC 2.3.1.39). Catalysed by [acyl-carrier-protein] S-malonyltransferase: fabD (ArsFIN_24970).
* Apo-[acyl-carrier protein] => Acyl-carrier protein. CoA + Apo-[acyl-carrier protein] <=> Adenosine 3',5'-bisphosphate + Acyl-carrier protein (R01625, EC 2.7.8.7). Catalysed by holo-[acyl-carrier protein] synthase: acpS (ArsFIN_29620); enterobactin synthetase component D / holo-[acyl-carrier protein] synthase: entD (ArsFIN_07330).

[Other genes on the map]
* /: holo-[acyl-carrier protein] synthase [EC:6.3.2.14 2.7.8.7]
* acpP_1 (ArsFIN_08920): Acyl carrier protein [K02078]
* acpP_2 (ArsFIN_24950): Acyl carrier protein [K02078]
